Organism: Blastococcus xanthinilyticus. Proteins placed by automatic annotation (unreviewed entries).

Sub-pathway: D-alanine from L-alanine
Step 1 of 1: alanine racemase (EC 5.1.1.1). Genes: BD833_102217 (A0A5S5D132)
  L-alanine = D-alanine [RHEA:20249]

Pathway: D-alanine biosynthesis (amino-acid biosynthesis) in Blastococcus xanthinilyticus.
